A KEGG organism pathway
Organism: Paucibacter sediminis (Prokaryotes > Bacteria > Betaproteobacteria > Roseateles)
Genes are placed on KEGG's reference pathway by orthology. The organism may not use every step.
Only part of this genome's gene assignments is listed here.

Reactions
L-Methionine => S-Adenosyl-L-methionine. Orthophosphate + Diphosphate + S-Adenosyl-L-methionine <=> ATP + L-Methionine + H2O (R00177, EC 2.5.1.6). Catalysed by S-adenosylmethionine synthetase: metK (PFX98_10860).
cis-beta-D-Glucosyl-2-hydroxycinnamate => cis-2-Hydroxycinnamate. cis-beta-D-Glucosyl-2-hydroxycinnamate + H2O <=> cis-2-Hydroxycinnamate + D-Glucose (R04998, EC 3.2.1.21). Catalysed by beta-glucosidase: PFX98_11590.
3-Dehydroshikimate => 3,5-Dehydroshikimate. 3-Dehydroshikimate + NADP+ <=> 3,5-Dehydroshikimate + NADPH + H+ (R12885, EC 1.1.1.25). Catalysed by shikimate dehydrogenase: aroE (PFX98_13160).

This pathway is Biosynthesis of various plant secondary metabolites - Paucibacter sediminis.
KEGG pathway pais00999
Class: Metabolism > Biosynthesis of other secondary metabolites
